# Solute transport > channels > VIC superfamily > voltage-gated potassium cation channel (AKT/SKOR/GORK)

Organism: Eucalyptus grandis
Source: MapMan bin assignment (PLAZA 5.0)

Genes assigned to this bin (11):
LOC104430165 LOC104436639 LOC104436759 LOC104437742 LOC104438496 LOC104439880 LOC104444829 LOC104449743 LOC104451998 LOC104452689 LOC104456363

Identifier: 24.3.2.2
Parent bin: Solute transport > channels > VIC superfamily
